N(7)-methylguanine-tRNA biosynthesis in Flavivirga rizhaonensis

Class: tRNA modification. Proteins placed by automatic annotation (unreviewed entries).

Member: tRNA (guanine(46)-N(7))-methyltransferase (EC 2.1.1.33). Genes: trmB (EM932_08965, A0A4S1DXF7)
  guanosine(46) in tRNA + S-adenosyl-L-methionine = N(7)-methylguanosine(46) in tRNA + S-adenosyl-L-homocysteine [RHEA:42708]
